Organism: Moniliophthora roreri MCA 2997. Proteins placed by automatic annotation (unreviewed entries).

Sub-pathway: acetyl-CoA from acetate
Step 1 of 2: acetate kinase (EC 2.7.2.1). Genes: Moror_12370 (V2XQ62)
  acetate + ATP = acetyl phosphate + ADP [RHEA:11352]

Pathway: acetyl-CoA biosynthesis (metabolic intermediate biosynthesis) in Moniliophthora roreri MCA 2997.
